Pathway: Amino sugar and nucleotide sugar metabolism - Oceanicoccus sagamiensis
KEGG pathway osg00520
Organism: Oceanicoccus sagamiensis (Prokaryotes > Bacteria > other Gammaproteobacteria > Oceanicoccus)
Projected from a reference pathway through KEGG orthologs, so not all of it need apply to this organism.
Class: Metabolism > Glycan biosynthesis and metabolism

[UDP-MurNAc biosynthesis, Fru-6P => UDP-MurNAc (module M00995, complete in this genome)]
1) D-Fructose 6-phosphate => D-Glucosamine 6-phosphate. L-Glutamine + D-Fructose 6-phosphate <=> L-Glutamate + D-Glucosamine 6-phosphate (R00768, EC 2.6.1.16). Catalysed by glutamine---fructose-6-phosphate transaminase (isomerizing): BST96_07525.
2) D-Glucosamine 6-phosphate <=> alpha-D-Glucosamine 1-phosphate. alpha-D-Glucosamine 1-phosphate <=> D-Glucosamine 6-phosphate (R02060, EC 5.4.2.10). Catalysed by phosphoglucosamine mutase: BST96_02120.
3) alpha-D-Glucosamine 1-phosphate => N-Acetyl-alpha-D-glucosamine 1-phosphate. Acetyl-CoA + alpha-D-Glucosamine 1-phosphate <=> CoA + N-Acetyl-alpha-D-glucosamine 1-phosphate (R05332, EC 2.3.1.157). Catalysed by bifunctional UDP-N-acetylglucosamine pyrophosphorylase / glucosamine-1-phosphate N-acetyltransferase: BST96_07530.
4) N-Acetyl-alpha-D-glucosamine 1-phosphate => UDP-N-acetyl-alpha-D-glucosamine. UTP + N-Acetyl-alpha-D-glucosamine 1-phosphate <=> Diphosphate + UDP-N-acetyl-alpha-D-glucosamine (R00416, EC 2.7.7.23). Catalysed by bifunctional UDP-N-acetylglucosamine pyrophosphorylase / glucosamine-1-phosphate N-acetyltransferase: BST96_07530.
5) UDP-N-acetyl-alpha-D-glucosamine => UDP-N-acetyl-3-(1-carboxyvinyl)-D-glucosamine. Phosphoenolpyruvate + UDP-N-acetyl-alpha-D-glucosamine <=> UDP-N-acetyl-3-(1-carboxyvinyl)-D-glucosamine + Orthophosphate (R00660, EC 2.5.1.7). Catalysed by UDP-N-acetylglucosamine 1-carboxyvinyltransferase: BST96_12515.
6) UDP-N-acetyl-3-(1-carboxyvinyl)-D-glucosamine => UDP-N-acetylmuramate. UDP-N-acetylmuramate + NAD+ <=> UDP-N-acetyl-3-(1-carboxyvinyl)-D-glucosamine + NADH + H+ (R03191, EC 1.3.1.98). Catalysed by UDP-N-acetylmuramate dehydrogenase: BST96_18040. Alternatively: UDP-N-acetylmuramate + NADP+ <=> UDP-N-acetyl-3-(1-carboxyvinyl)-D-glucosamine + NADPH + H+ (R03192, EC 1.3.1.98). Catalysed by UDP-N-acetylmuramate dehydrogenase: BST96_18040.

[UDP-MurNAc biosynthesis, anhMurNAc => UDP-MurNAc (module M00996, complete in this genome)]
1) 1,6-Anhydro-N-acetyl-beta-muramate => N-Acetylmuramic acid 6-phosphate. ATP + 1,6-Anhydro-N-acetyl-beta-muramate + H2O <=> ADP + N-Acetylmuramic acid 6-phosphate (R12755, EC 2.7.1.170). Catalysed by anhydro-N-acetylmuramic acid kinase: BST96_10035.
2) N-Acetylmuramic acid 6-phosphate => N-Acetylmuramate. N-Acetylmuramic acid 6-phosphate + H2O <=> N-Acetylmuramate + Orthophosphate (R11785, EC 3.1.3.105). Catalysed by N-acetyl-D-muramate 6-phosphate phosphatase: BST96_13465.
3) N-Acetylmuramate => N-Acetylmuramic acid alpha-1-phosphate. N-Acetylmuramate + ATP <=> N-Acetylmuramic acid alpha-1-phosphate + ADP (R11024, EC 2.7.1.221). Catalysed by N-acetylmuramate 1-kinase: BST96_09335.
4) N-Acetylmuramic acid alpha-1-phosphate => UDP-N-acetylmuramate. N-Acetylmuramic acid alpha-1-phosphate + UTP <=> UDP-N-acetylmuramate + Diphosphate (R11025, EC 2.7.7.99). Catalysed by N-acetyl-alpha-D-muramate 1-phosphate uridylyltransferase: BST96_09340.

[GDP-Man biosynthesis, Fru-6P => GDP-Man (module M01000, complete in this genome)]
1) D-Fructose 6-phosphate <=> D-Mannose 6-phosphate. D-Mannose 6-phosphate <=> D-Fructose 6-phosphate (R00772, EC 5.3.1.8). Catalysed by mannose-1-phosphate guanylyltransferase / mannose-6-phosphate isomerase: BST96_10450.
2) D-Mannose 6-phosphate <=> D-Mannose 1-phosphate (R01818, EC 5.4.2.8). Catalysed by phosphomannomutase: BST96_10460; phosphomannomutase / phosphoglucomutase: BST96_08595.
3) D-Mannose 1-phosphate <=> GDP-mannose. GTP + D-Mannose 1-phosphate <=> Diphosphate + GDP-mannose (R00885, EC 2.7.7.13). Catalysed by mannose-1-phosphate guanylyltransferase / mannose-6-phosphate isomerase: BST96_10450.

[UDP-GlcA/GalA biosynthesis, UDP-Glc => UDP-GlcA => UDP-GalA (module M00999, complete in this genome)]
1) UDP-glucose => UDP-glucuronate. UDP-glucose + H2O + 2 NAD+ <=> UDP-glucuronate + 2 NADH + 2 H+ (R00286, EC 1.1.1.22). Catalysed by UDPglucose 6-dehydrogenase: BST96_10445.
2) UDP-glucuronate <=> UDP-D-galacturonate (R01385, EC 5.1.3.6). Catalysed by UDP-glucuronate 4-epimerase: BST96_10465.

[UDP-Glc biosynthesis, Glc => UDP-Glc (module M00549, partly present)]
1) alpha-D-Glucose => alpha-D-Glucose 6-phosphate. Reaction R01786 or R02189. No gene is listed for this step.
2) alpha-D-Glucose 6-phosphate <=> D-Glucose 1-phosphate. D-Glucose 1-phosphate <=> alpha-D-Glucose 6-phosphate (R00959, EC 5.4.2.2). Catalysed by phosphomannomutase / phosphoglucomutase: BST96_08595.
3) D-Glucose 1-phosphate <=> UDP-glucose. UTP + D-Glucose 1-phosphate <=> Diphosphate + UDP-glucose (R00289, EC 2.7.7.9). Catalysed by UTP--glucose-1-phosphate uridylyltransferase: BST96_10455.

[Further reactions]
* UDP-glucose <=> UDP-alpha-D-galactose (R00291, EC 5.1.3.2). Catalysed by UDP-glucose 4-epimerase: BST96_16245.
* D-Glucosamine 6-phosphate => D-Fructose 6-phosphate. D-Glucosamine 6-phosphate + H2O <=> D-Fructose 6-phosphate + Ammonia (R00765, EC 3.5.99.6). Catalysed by glucosamine-6-phosphate deaminase: BST96_13845.
* UDP-N-acetyl-alpha-D-glucosamine <=> UDP-N-acetyl-D-mannosamine (R00420, EC 5.1.3.14). Catalysed by UDP-N-acetylglucosamine 2-epimerase (non-hydrolysing): BST96_08085.
* N-Acetyl-D-glucosamine 6-phosphate => D-Glucosamine 6-phosphate. N-Acetyl-D-glucosamine 6-phosphate + H2O <=> D-Glucosamine 6-phosphate + Acetate (R02059, EC 3.5.1.25). Catalysed by N-acetylglucosamine-6-phosphate deacetylase: BST96_13850.
* N-Acetyl-D-glucosamine => N-Acetyl-alpha-D-glucosamine 1-phosphate. N-Acetyl-D-glucosamine + ATP <=> N-Acetyl-alpha-D-glucosamine 1-phosphate + ADP (R08968, EC 2.7.1.162, 2.7.1.-). Catalysed by N-acetylmuramate 1-kinase: BST96_09335.
* D-Glucosamine => D-Glucosamine 6-phosphate. ATP + D-Glucosamine <=> ADP + D-Glucosamine 6-phosphate (R01961, EC 2.7.1.8). Catalysed by glucosamine kinase: BST96_13825.
* Chitobiose => N-Acetyl-D-glucosamine. Chitobiose + H2O <=> 2 N-Acetyl-D-glucosamine (R00022, EC 3.2.1.52). Catalysed by hexosaminidase: BST96_13830.
* alpha-D-Glucose 6-phosphate <=> beta-D-Fructose 6-phosphate (R02740, EC 5.3.1.9). Catalysed by glucose-6-phosphate isomerase: BST96_08995, BST96_13860.
* alpha-D-Glucose 6-phosphate <=> D-Fructose 6-phosphate (R13199, EC 5.3.1.9). Catalysed by glucose-6-phosphate isomerase: BST96_08995, BST96_13860.
* D-Glucose 1-phosphate => dTDP-glucose. dTTP + D-Glucose 1-phosphate <=> Diphosphate + dTDP-glucose (R02328, EC 2.7.7.24). Catalysed by glucose-1-phosphate thymidylyltransferase: BST96_07020.

[Modules complete in this genome]
* UDP-GlcNAc biosynthesis, prokaryotes, Fru-6P => UDP-GlcNAc (M00909)
* UDP-MurNAc biosynthesis, Fru-6P => UDP-MurNAc (M00995)
* UDP-GlcA/GalA biosynthesis, UDP-Glc => UDP-GlcA => UDP-GalA (M00999)
* UDP-MurNAc biosynthesis, anhMurNAc => UDP-MurNAc (M00996)
* GDP-Man biosynthesis, Fru-6P => GDP-Man (M01000)
